# Coenzyme metabolism > NAD/NADP biosynthesis > NAD synthase

Organism: Beta vulgaris subsp. vulgaris
Source: MapMan bin assignment (MapMan store resource 534)

Genes assigned to this bin (1):
- bv5_098510_dpcc

Identifier: 7.9.4
Parent bin: Coenzyme metabolism > NAD/NADP biosynthesis
